Organism: Berryella intestinalis 68-1-3, genome GCF_000814825.1 (Actinomycetota); 1 of 2 orthologous groups of one pathway present.

- AdhE, Succinate-semialdehyde dehydrogenase (COG1012; EC 1.2.1.16): JI75_RS06515 (WP_039689656.1, 494 aa)
  (1) succinate semialdehyde + NADP(+) + H2O = succinate + NADPH + 2 H(+). (2) succinate semialdehyde + NAD(+) + H2O = succinate + NADH + 2 H(+)
Not found in this genome: PutA (COG0506)

Pathway or system: Proline degradation.
